Chromatin organisation > DNA methylation > cytosine methylation reader activities
Cenchrus purpureus, MapMan bin assignment (PLAZA 5.0)

Identifier: 12.5.4
Parent bin: Chromatin organisation > DNA methylation
Child terms with annotated genes: Chromatin organisation > DNA methylation > cytosine methylation reader activities > methylation reader (MBD1-4/12) (13); Chromatin organisation > DNA methylation > cytosine methylation reader activities > methylation reader (MBD10-11) (6)

Chromatin organisation > DNA methylation > cytosine methylation reader activities > methylation reader (MBD1-4/12) (13):
- GWHGAORA002914
- GWHGAORA002923
- GWHGAORA008342
- GWHGAORA012006
- GWHGAORA012009
- GWHGAORA028912
- GWHGAORA028929
- GWHGAORA036951
- GWHGAORA036954
- GWHGAORA036958
- GWHGAORA037904
- GWHGAORA048132
- GWHGAORA057610

Chromatin organisation > DNA methylation > cytosine methylation reader activities > methylation reader (MBD10-11) (6):
- GWHGAORA014655
- GWHGAORA019008
- GWHGAORA034572
- GWHGAORA034597
- GWHGAORA051609
- GWHGAORA064396
